UDP-alpha-D-xylose biosynthesis in Silene latifolia

Class: Nucleotide-sugar biosynthesis. Proteins placed by automatic annotation (unreviewed entries).

Sub-pathway: UDP-alpha-D-xylose from UDP-alpha-D-glucuronate
Step 1 of 1: UDP-glucuronate decarboxylase (EC 4.1.1.35). Genes: G5DXR5
  UDP-alpha-D-glucuronate + H(+) = UDP-alpha-D-xylose + CO2 [RHEA:23916]
